Fatty acid biosynthesis - Cucurbita maxima (winter squash)
KEGG pathway cmax00061
Organism: Cucurbita maxima (winter squash) (Eukaryotes > Plants > Eudicots > Cucumber family)
Projected from a reference pathway through KEGG orthologs, so not all of it need apply to this organism.
Class: Metabolism > Lipid metabolism

Fatty acid biosynthesis, elongation (module M00083, complete in this genome)
1) Acetyl-[acyl-carrier protein] + Malonyl-[acyl-carrier protein] => Acetoacetyl-[acp]. Acetyl-[acyl-carrier protein] + Malonyl-[acyl-carrier protein] <=> Acetoacetyl-[acp] + CO2 + Acyl-carrier protein (R04355, EC 2.3.1.179). Catalysed by 3-oxoacyl-[acyl-carrier-protein] synthase II: 111495560, 111466673, 111485587, 111465394, 111490418, 111469654.
2) Acetoacetyl-[acp] <=> (3R)-3-Hydroxybutanoyl-[acyl-carrier protein]. (3R)-3-Hydroxybutanoyl-[acyl-carrier protein] + NADP+ <=> Acetoacetyl-[acp] + NADPH + H+ (R04533, EC 1.1.1.100). Catalysed by 3-oxoacyl-[acyl-carrier protein] reductase: 111472850, 111466086, 111470837, 111492034, 111496511.
3) (3R)-3-Hydroxybutanoyl-[acyl-carrier protein] <=> But-2-enoyl-[acyl-carrier protein]. (3R)-3-Hydroxybutanoyl-[acyl-carrier protein] <=> But-2-enoyl-[acyl-carrier protein] + H2O (R04428, EC 4.2.1.59). Catalysed by 3-hydroxyacyl-[acyl-carrier-protein] dehydratase: 111481409, 111483223.
4) But-2-enoyl-[acyl-carrier protein] <=> Butyryl-[acp]. Butyryl-[acp] + NAD+ <=> But-2-enoyl-[acyl-carrier protein] + NADH + H+ (R04429, EC 1.3.1.9). Catalysed by enoyl-[acyl-carrier protein] reductase I: 111490746, 111483686. Alternatively: Butyryl-[acp] + NADP+ <=> But-2-enoyl-[acyl-carrier protein] + NADPH + H+ (R04430, EC 1.3.1.10, 1.3.1.-). Catalysed by enoyl-[acyl-carrier protein] reductase I: 111490746, 111483686; mitochondrial enoyl-[acyl-carrier protein] reductase / trans-2-enoyl-CoA reductase: 111469377.
5) Butyryl-[acp] + Malonyl-[acyl-carrier protein] => 3-Oxohexanoyl-[acp]. Butyryl-[acp] + Malonyl-[acyl-carrier protein] <=> 3-Oxohexanoyl-[acp] + CO2 + Acyl-carrier protein (R04952, EC 2.3.1.179). Catalysed by 3-oxoacyl-[acyl-carrier-protein] synthase II: 111495560, 111466673, 111485587, 111465394, 111490418, 111469654.
6) 3-Oxohexanoyl-[acp] <=> (3R)-3-Hydroxyhexanoyl-[acyl-carrier protein]. (3R)-3-Hydroxyhexanoyl-[acyl-carrier protein] + NADP+ <=> 3-Oxohexanoyl-[acp] + NADPH + H+ (R04953, EC 1.1.1.100). Catalysed by 3-oxoacyl-[acyl-carrier protein] reductase: 111472850, 111466086, 111470837, 111492034, 111496511.
7) (3R)-3-Hydroxyhexanoyl-[acyl-carrier protein] <=> trans-Hex-2-enoyl-[acp]. (3R)-3-Hydroxyhexanoyl-[acyl-carrier protein] <=> trans-Hex-2-enoyl-[acp] + H2O (R04954, EC 4.2.1.59). Catalysed by 3-hydroxyacyl-[acyl-carrier-protein] dehydratase: 111481409, 111483223.
8) trans-Hex-2-enoyl-[acp] <=> Hexanoyl-[acp]. Hexanoyl-[acp] + NAD+ <=> trans-Hex-2-enoyl-[acp] + NADH + H+ (R04955, EC 1.3.1.9). Catalysed by enoyl-[acyl-carrier protein] reductase I: 111490746, 111483686. Alternatively: Hexanoyl-[acp] + NADP+ <=> trans-Hex-2-enoyl-[acp] + NADPH + H+ (R04956, EC 1.3.1.10, 1.3.1.-). Catalysed by enoyl-[acyl-carrier protein] reductase I: 111490746, 111483686; mitochondrial enoyl-[acyl-carrier protein] reductase / trans-2-enoyl-CoA reductase: 111469377.
9) Hexanoyl-[acp] + Malonyl-[acyl-carrier protein] => 3-Oxooctanoyl-[acp]. Hexanoyl-[acp] + Malonyl-[acyl-carrier protein] <=> 3-Oxooctanoyl-[acp] + CO2 + Acyl-carrier protein (R04957, EC 2.3.1.179). Catalysed by 3-oxoacyl-[acyl-carrier-protein] synthase II: 111495560, 111466673, 111485587, 111465394, 111490418, 111469654.
10) 3-Oxooctanoyl-[acp] <=> (3R)-3-Hydroxyoctanoyl-[acyl-carrier protein]. (3R)-3-Hydroxyoctanoyl-[acyl-carrier protein] + NADP+ <=> 3-Oxooctanoyl-[acp] + NADPH + H+ (R04536, EC 1.1.1.100). Catalysed by 3-oxoacyl-[acyl-carrier protein] reductase: 111472850, 111466086, 111470837, 111492034, 111496511.
11) (3R)-3-Hydroxyoctanoyl-[acyl-carrier protein] <=> trans-Oct-2-enoyl-[acp]. (3R)-3-Hydroxyoctanoyl-[acyl-carrier protein] <=> trans-Oct-2-enoyl-[acp] + H2O (R04537, EC 4.2.1.59). Catalysed by 3-hydroxyacyl-[acyl-carrier-protein] dehydratase: 111481409, 111483223.
12) trans-Oct-2-enoyl-[acp] <=> Octanoyl-[acp]. Octanoyl-[acp] + NAD+ <=> trans-Oct-2-enoyl-[acp] + NADH + H+ (R04958, EC 1.3.1.9). Catalysed by enoyl-[acyl-carrier protein] reductase I: 111490746, 111483686. Alternatively: Octanoyl-[acp] + NADP+ <=> trans-Oct-2-enoyl-[acp] + NADPH + H+ (R04959, EC 1.3.1.10, 1.3.1.-). Catalysed by enoyl-[acyl-carrier protein] reductase I: 111490746, 111483686; mitochondrial enoyl-[acyl-carrier protein] reductase / trans-2-enoyl-CoA reductase: 111469377.
13) Octanoyl-[acp] + Malonyl-[acyl-carrier protein] => 3-Oxodecanoyl-[acp]. Octanoyl-[acp] + Malonyl-[acyl-carrier protein] <=> 3-Oxodecanoyl-[acp] + CO2 + Acyl-carrier protein (R04960, EC 2.3.1.179). Catalysed by 3-oxoacyl-[acyl-carrier-protein] synthase II: 111495560, 111466673, 111485587, 111465394, 111490418, 111469654.
14) 3-Oxodecanoyl-[acp] <=> (3R)-3-Hydroxydecanoyl-[acyl-carrier protein]. (3R)-3-Hydroxydecanoyl-[acyl-carrier protein] + NADP+ <=> 3-Oxodecanoyl-[acp] + NADPH (R04534, EC 1.1.1.100). Catalysed by 3-oxoacyl-[acyl-carrier protein] reductase: 111472850, 111466086, 111470837, 111492034, 111496511.
15) (3R)-3-Hydroxydecanoyl-[acyl-carrier protein] <=> trans-Dec-2-enoyl-[acp]. (3R)-3-Hydroxydecanoyl-[acyl-carrier protein] <=> trans-Dec-2-enoyl-[acp] + H2O (R04535, EC 4.2.1.59). Catalysed by 3-hydroxyacyl-[acyl-carrier-protein] dehydratase: 111481409, 111483223.
16) trans-Dec-2-enoyl-[acp] <=> Decanoyl-[acp]. Decanoyl-[acp] + NAD+ <=> trans-Dec-2-enoyl-[acp] + NADH + H+ (R04961, EC 1.3.1.9). Catalysed by enoyl-[acyl-carrier protein] reductase I: 111490746, 111483686. Alternatively: Decanoyl-[acp] + NADP+ <=> trans-Dec-2-enoyl-[acp] + NADPH + H+ (R04962, EC 1.3.1.10, 1.3.1.-). Catalysed by enoyl-[acyl-carrier protein] reductase I: 111490746, 111483686; mitochondrial enoyl-[acyl-carrier protein] reductase / trans-2-enoyl-CoA reductase: 111469377.
17) Decanoyl-[acp] + Malonyl-[acyl-carrier protein] => 3-Oxododecanoyl-[acp]. Decanoyl-[acp] + Malonyl-[acyl-carrier protein] <=> 3-Oxododecanoyl-[acp] + CO2 + Acyl-carrier protein (R04963, EC 2.3.1.179). Catalysed by 3-oxoacyl-[acyl-carrier-protein] synthase II: 111495560, 111466673, 111485587, 111465394, 111490418, 111469654.
18) 3-Oxododecanoyl-[acp] <=> (3R)-3-Hydroxydodecanoyl-[acyl-carrier protein]. (3R)-3-Hydroxydodecanoyl-[acyl-carrier protein] + NADP+ <=> 3-Oxododecanoyl-[acp] + NADPH + H+ (R04964, EC 1.1.1.100). Catalysed by 3-oxoacyl-[acyl-carrier protein] reductase: 111472850, 111466086, 111470837, 111492034, 111496511.
19) (3R)-3-Hydroxydodecanoyl-[acyl-carrier protein] <=> trans-Dodec-2-enoyl-[acp]. (3R)-3-Hydroxydodecanoyl-[acyl-carrier protein] <=> trans-Dodec-2-enoyl-[acp] + H2O (R04965, EC 4.2.1.59). Catalysed by 3-hydroxyacyl-[acyl-carrier-protein] dehydratase: 111481409, 111483223.
20) trans-Dodec-2-enoyl-[acp] <=> Dodecanoyl-[acyl-carrier protein]. Dodecanoyl-[acyl-carrier protein] + NAD+ <=> trans-Dodec-2-enoyl-[acp] + NADH + H+ (R04724, EC 1.3.1.9). Catalysed by enoyl-[acyl-carrier protein] reductase I: 111490746, 111483686. Alternatively: Dodecanoyl-[acyl-carrier protein] + NADP+ <=> trans-Dodec-2-enoyl-[acp] + NADPH + H+ (R04725, EC 1.3.1.10, 1.3.1.-). Catalysed by enoyl-[acyl-carrier protein] reductase I: 111490746, 111483686; mitochondrial enoyl-[acyl-carrier protein] reductase / trans-2-enoyl-CoA reductase: 111469377.
21) Dodecanoyl-[acyl-carrier protein] + Malonyl-[acyl-carrier protein] => 3-Oxotetradecanoyl-[acp]. Dodecanoyl-[acyl-carrier protein] + Malonyl-[acyl-carrier protein] <=> 3-Oxotetradecanoyl-[acp] + CO2 + Acyl-carrier protein (R04726, EC 2.3.1.179). Catalysed by 3-oxoacyl-[acyl-carrier-protein] synthase II: 111495560, 111466673, 111485587, 111465394, 111490418, 111469654.
22) 3-Oxotetradecanoyl-[acp] <=> (3R)-3-Hydroxytetradecanoyl-[acyl-carrier protein]. (3R)-3-Hydroxytetradecanoyl-[acyl-carrier protein] + NADP+ <=> 3-Oxotetradecanoyl-[acp] + NADPH + H+ (R04566, EC 1.1.1.100). Catalysed by 3-oxoacyl-[acyl-carrier protein] reductase: 111472850, 111466086, 111470837, 111492034, 111496511.
23) (3R)-3-Hydroxytetradecanoyl-[acyl-carrier protein] <=> trans-Tetradec-2-enoyl-[acp]. (3R)-3-Hydroxytetradecanoyl-[acyl-carrier protein] <=> trans-Tetradec-2-enoyl-[acp] + H2O (R04568, EC 4.2.1.59). Catalysed by 3-hydroxyacyl-[acyl-carrier-protein] dehydratase: 111481409, 111483223.
24) trans-Tetradec-2-enoyl-[acp] <=> Tetradecanoyl-[acp]. Tetradecanoyl-[acp] + NAD+ <=> trans-Tetradec-2-enoyl-[acp] + NADH + H+ (R04966, EC 1.3.1.9). Catalysed by enoyl-[acyl-carrier protein] reductase I: 111490746, 111483686. Alternatively: Tetradecanoyl-[acp] + NADP+ <=> trans-Tetradec-2-enoyl-[acp] + NADPH + H+ (R04967, EC 1.3.1.10, 1.3.1.-). Catalysed by enoyl-[acyl-carrier protein] reductase I: 111490746, 111483686; mitochondrial enoyl-[acyl-carrier protein] reductase / trans-2-enoyl-CoA reductase: 111469377.
25) Tetradecanoyl-[acp] + Malonyl-[acyl-carrier protein] => 3-Oxohexadecanoyl-[acp]. Tetradecanoyl-[acp] + Malonyl-[acyl-carrier protein] <=> 3-Oxohexadecanoyl-[acp] + CO2 + Acyl-carrier protein (R04968, EC 2.3.1.179). Catalysed by 3-oxoacyl-[acyl-carrier-protein] synthase II: 111495560, 111466673, 111485587, 111465394, 111490418, 111469654.
26) 3-Oxohexadecanoyl-[acp] <=> (3R)-3-Hydroxypalmitoyl-[acyl-carrier protein]. (3R)-3-Hydroxypalmitoyl-[acyl-carrier protein] + NADP+ <=> 3-Oxohexadecanoyl-[acp] + NADPH + H+ (R04543, EC 1.1.1.100). Catalysed by 3-oxoacyl-[acyl-carrier protein] reductase: 111472850, 111466086, 111470837, 111492034, 111496511.
27) (3R)-3-Hydroxypalmitoyl-[acyl-carrier protein] <=> trans-Hexadec-2-enoyl-[acp]. (3R)-3-Hydroxypalmitoyl-[acyl-carrier protein] <=> trans-Hexadec-2-enoyl-[acp] + H2O (R04544, EC 4.2.1.59). Catalysed by 3-hydroxyacyl-[acyl-carrier-protein] dehydratase: 111481409, 111483223.
28) trans-Hexadec-2-enoyl-[acp] <=> Hexadecanoyl-[acp]. Hexadecanoyl-[acp] + NAD+ <=> trans-Hexadec-2-enoyl-[acp] + NADH + H+ (R04969, EC 1.3.1.9). Catalysed by enoyl-[acyl-carrier protein] reductase I: 111490746, 111483686. Alternatively: Hexadecanoyl-[acp] + NADP+ <=> trans-Hexadec-2-enoyl-[acp] + NADPH + H+ (R04970, EC 1.3.1.10, 1.3.1.-). Catalysed by enoyl-[acyl-carrier protein] reductase I: 111490746, 111483686; mitochondrial enoyl-[acyl-carrier protein] reductase / trans-2-enoyl-CoA reductase: 111469377.

Fatty acid biosynthesis, initiation (module M00082, complete in this genome)
1) Acetyl-CoA <=> Malonyl-CoA. ATP + Acetyl-CoA + HCO3- <=> ADP + Orthophosphate + Malonyl-CoA (R00742, EC 6.4.1.2). Catalysed by acetyl-CoA carboxylase, biotin carboxylase subunit: 111465985; acetyl-CoA carboxylase carboxyl transferase subunit alpha: 111474371, 111478180, 111473299, 111466198, 111479668; acetyl-CoA carboxylase carboxyl transferase subunit beta: accD (35588012); acetyl-CoA carboxylase biotin carboxyl carrier protein: 111492956, 111493574, 111465633, 111479981; acetyl-CoA carboxylase / biotin carboxylase 1: 111489057.
2) Malonyl-CoA => Malonyl-[acyl-carrier protein]. Malonyl-CoA + Acyl-carrier protein <=> CoA + Malonyl-[acyl-carrier protein] (R01626, EC 2.3.1.39). Catalysed by [acyl-carrier-protein] S-malonyltransferase: 111469440, 111493237.
3) From the substrate of step 1: Acetyl-CoA => Acetyl-[acyl-carrier protein]. Reaction R01624. No gene is listed for this step.
4) Acetyl-[acyl-carrier protein] + Malonyl-[acyl-carrier protein] => Acetoacetyl-[acp]. Reaction R04355 (111495560, 111466673, 111485587, 111465394, 111490418, 111469654), as in step 1 of module M00083.
  Alternative to steps 3-4: Acetyl-CoA + Malonyl-[acyl-carrier protein] => Acetoacetyl-[acp]. Acetyl-CoA + Malonyl-[acyl-carrier protein] <=> Acetoacetyl-[acp] + CoA + CO2 (R10707, EC 2.3.1.180). Catalysed by 3-oxoacyl-[acyl-carrier-protein] synthase III: 111468941, 111491081.

Further reactions
  Hexadecanoic acid => Palmitoyl-CoA. ATP + Hexadecanoic acid + CoA <=> AMP + Palmitoyl-CoA + Diphosphate (R01280, EC 6.2.1.3). Catalysed by long-chain-fatty-acid---CoA ligase: 111469025, 111472238, 111499223, 111490951, 111477021, 111479132, 111484205, 111483406, 111493051, 111486423, 111474173, 111479187, 111480247, 111482186.
  Acyl-[acyl-carrier protein] + Malonyl-[acyl-carrier protein] => 3-Oxoacyl-[acyl-carrier protein]. Acyl-[acyl-carrier protein] + Malonyl-[acyl-carrier protein] <=> 3-Oxoacyl-[acyl-carrier protein] + CO2 + Acyl-carrier protein (R02768, EC 2.3.1.179). Catalysed by 3-oxoacyl-[acyl-carrier-protein] synthase II: 111495560, 111466673, 111485587, 111465394, 111490418, 111469654.
  3-Oxoacyl-[acyl-carrier protein] <=> (3R)-3-Hydroxyacyl-[acyl-carrier protein]. (3R)-3-Hydroxyacyl-[acyl-carrier protein] + NADP+ <=> 3-Oxoacyl-[acyl-carrier protein] + NADPH + H+ (R02767, EC 1.1.1.100). Catalysed by 3-oxoacyl-[acyl-carrier protein] reductase: 111472850, 111466086, 111470837, 111492034, 111496511.
  (3R)-3-Hydroxyacyl-[acyl-carrier protein] <=> trans-2,3-Dehydroacyl-[acyl-carrier protein]. (3R)-3-Hydroxyacyl-[acyl-carrier protein] <=> trans-2,3-Dehydroacyl-[acyl-carrier protein] + H2O (R10208, EC 4.2.1.59). Catalysed by 3-hydroxyacyl-[acyl-carrier-protein] dehydratase: 111481409, 111483223.
  trans-2,3-Dehydroacyl-[acyl-carrier protein] <=> Acyl-[acyl-carrier protein]. Acyl-[acyl-carrier protein] + NAD+ <=> trans-2,3-Dehydroacyl-[acyl-carrier protein] + NADH + H+ (R01403, EC 1.3.1.9). Catalysed by enoyl-[acyl-carrier protein] reductase I: 111490746, 111483686.
  trans-2,3-Dehydroacyl-[acyl-carrier protein] <=> Acyl-[acyl-carrier protein]. Acyl-[acyl-carrier protein] + NADP+ <=> trans-2,3-Dehydroacyl-[acyl-carrier protein] + NADPH + H+ (R01404, EC 1.3.1.10, 1.3.1.-). Catalysed by enoyl-[acyl-carrier protein] reductase I: 111490746, 111483686; mitochondrial enoyl-[acyl-carrier protein] reductase / trans-2-enoyl-CoA reductase: 111469377.
  Hexadecanoyl-[acp] + Malonyl-[acyl-carrier protein] => 3-Oxostearoyl-[acp]. Hexadecanoyl-[acp] + Malonyl-[acyl-carrier protein] <=> 3-Oxostearoyl-[acp] + Acyl-carrier protein + CO2 (R07762, EC 2.3.1.179). Catalysed by 3-oxoacyl-[acyl-carrier-protein] synthase II: 111495560, 111466673, 111485587, 111465394, 111490418, 111469654.
  3-Oxostearoyl-[acp] <=> (3R)-3-Hydroxyoctadecanoyl-[acyl-carrier protein]. 3-Oxostearoyl-[acp] + NADPH + H+ <=> (3R)-3-Hydroxyoctadecanoyl-[acyl-carrier protein] + NADP+ (R07763, EC 1.1.1.100). Catalysed by 3-oxoacyl-[acyl-carrier protein] reductase: 111472850, 111466086, 111470837, 111492034, 111496511.
  (3R)-3-Hydroxyoctadecanoyl-[acyl-carrier protein] <=> (2E)-Octadecenoyl-[acp]. (3R)-3-Hydroxyoctadecanoyl-[acyl-carrier protein] <=> (2E)-Octadecenoyl-[acp] + H2O (R07764, EC 2.3.1.-, 4.2.1.-). Catalysed by 3-hydroxyacyl-[acyl-carrier-protein] dehydratase: 111481409, 111483223.
  (2E)-Octadecenoyl-[acp] <=> Octadecanoyl-[acyl-carrier protein]. (2E)-Octadecenoyl-[acp] + NADH + H+ <=> Octadecanoyl-[acyl-carrier protein] + NAD+ (R07765, EC 1.3.1.9). Catalysed by enoyl-[acyl-carrier protein] reductase I: 111490746, 111483686.
  Octadecanoyl-[acyl-carrier protein] => Oleoyl-[acyl-carrier protein]. Octadecanoyl-[acyl-carrier protein] + 2 Reduced ferredoxin + Oxygen + 2 H+ <=> Oleoyl-[acyl-carrier protein] + 2 Oxidized ferredoxin + 2 H2O (R03370, EC 1.14.19.2). Catalysed by acyl-[acyl-carrier protein] desaturase: 111496572, 111489757, 111465576, 111491882, 111491893.
  Oleoyl-[acyl-carrier protein] => (9Z)-Octadecenoic acid. Oleoyl-[acyl-carrier protein] + H2O <=> Acyl-carrier protein + (9Z)-Octadecenoic acid (R02814, EC 3.1.2.14). Catalysed by fatty acyl-ACP thioesterase A: 111488234, 111497940.
  Octadecanoyl-[acyl-carrier protein] => Octadecanoic acid. Octadecanoyl-[acyl-carrier protein] + H2O <=> Acyl-carrier protein + Octadecanoic acid (R08163, EC 3.1.2.14). Catalysed by fatty acyl-ACP thioesterase A: 111488234, 111497940.
  Octanoyl-[acp] => Octanoic acid. Octanoyl-[acp] + H2O <=> Acyl-carrier protein + Octanoic acid (R08157, EC 3.1.2.21). Catalysed by fatty acyl-ACP thioesterase B: 111497736, 111465562, 111493525, 111485199, 111495310.
  Decanoyl-[acp] => Decanoic acid. Decanoyl-[acp] + H2O <=> Acyl-carrier protein + Decanoic acid (R08158, EC 3.1.2.21). Catalysed by fatty acyl-ACP thioesterase B: 111497736, 111465562, 111493525, 111485199, 111495310.
  Dodecanoyl-[acyl-carrier protein] => Dodecanoic acid. Dodecanoyl-[acyl-carrier protein] + H2O <=> Acyl-carrier protein + Dodecanoic acid (R04014, EC 3.1.2.14, 3.1.2.21). Catalysed by fatty acyl-ACP thioesterase B: 111497736, 111465562, 111493525, 111485199, 111495310.
  Tetradecanoyl-[acp] => Tetradecanoic acid. Tetradecanoyl-[acp] + H2O <=> Acyl-carrier protein + Tetradecanoic acid (R08159, EC 3.1.2.14). Catalysed by fatty acyl-ACP thioesterase B: 111497736, 111465562, 111493525, 111485199, 111495310.
  Hexadecanoyl-[acp] => Hexadecanoic acid. Hexadecanoyl-[acp] + H2O <=> Acyl-carrier protein + Hexadecanoic acid (R01706, EC 3.1.2.14). Catalysed by fatty acyl-ACP thioesterase B: 111497736, 111465562, 111493525, 111485199, 111495310.
  Hexadecanoyl-[acp] => Hexadecenoyl-[acyl-carrier protein]. Hexadecanoyl-[acp] + 2 Reduced ferredoxin + Oxygen + 2 H+ <=> Hexadecenoyl-[acyl-carrier protein] + 2 Oxidized ferredoxin + 2 H2O (R08161, EC 1.14.19.2). Catalysed by acyl-[acyl-carrier protein] desaturase: 111496572, 111489757, 111465576, 111491882, 111491893.
  Hexadecenoyl-[acyl-carrier protein] => (9Z)-Hexadecenoic acid. Hexadecenoyl-[acyl-carrier protein] + H2O <=> Acyl-carrier protein + (9Z)-Hexadecenoic acid (R08162, EC 3.1.2.14). Catalysed by fatty acyl-ACP thioesterase A: 111488234, 111497940.
  Long-chain fatty acid => Long-chain acyl-CoA. ATP + Long-chain fatty acid + CoA <=> AMP + Diphosphate + Long-chain acyl-CoA (R00390, EC 6.2.1.3). Catalysed by long-chain-fatty-acid---CoA ligase: 111469025, 111472238, 111499223, 111490951, 111477021, 111479132, 111484205, 111483406, 111493051, 111486423, 111474173, 111479187, 111480247, 111482186.
  Malonate => Malonyl-CoA. ATP + Malonate + CoA <=> AMP + Diphosphate + Malonyl-CoA (R12300, EC 6.2.1.76, 6.2.1.-). Catalysed by malonyl-CoA/methylmalonyl-CoA synthetase: 111494602.
  Long-chain acyl-[acyl-carrier protein] => Long-chain fatty acid. Long-chain acyl-[acyl-carrier protein] + H2O <=> Acyl-carrier protein + Long-chain fatty acid (R12329, EC 3.1.2.14, 3.1.2.21). Catalysed by fatty acyl-ACP thioesterase B: 111497736, 111465562, 111493525, 111485199, 111495310; fatty acyl-ACP thioesterase A: 111488234, 111497940.

Other genes on the map
  111472491: acyl carrier protein 2, mitochondrial-like [K03955]
  111474356: acyl carrier protein 1, mitochondrial-like [K03955]
  111485676: acyl carrier protein 2, mitochondrial-like [K03955]
  111479811: acyl carrier protein 1, mitochondrial-like [K03955]
  111473491: acyl carrier protein 1, mitochondrial-like [K03955]
  111495700: acyl carrier protein 3, mitochondrial [K03955]

Modules complete in this genome
  beta-Oxidation, acyl-CoA synthesis (M00086)
  Fatty acid biosynthesis, initiation (M00082)
  Fatty acid biosynthesis, elongation (M00083)
